Pathway: Alanine, aspartate and glutamate metabolism - Oceanicola sp. D3
KEGG pathway ocd00250
Organism: Oceanicola sp. D3 (Prokaryotes > Bacteria > Alphaproteobacteria > Oceanicola)
Derived from the reference map by orthology, which does not show that the pathway is active here.
Only part of this genome's gene assignments is listed here.
Class: Metabolism > Amino acid metabolism

## GABA (gamma-Aminobutyrate) shunt (module M00027, partly present)
Step 1: L-Glutamate => 4-Aminobutanoate. Reaction R00261.
Step 2: 4-Aminobutanoate <=> Succinate semialdehyde. 4-Aminobutanoate + Pyruvate <=> Succinate semialdehyde + L-Alanine (R10178, EC 2.6.1.96). Catalysed by 4-aminobutyrate---pyruvate transaminase: FHY55_05550, FHY55_15670.
Step 3: Succinate semialdehyde => Succinate. Succinate semialdehyde + NAD+ + H2O <=> Succinate + NADH + H+ (R00713, EC 1.2.1.16, 1.2.1.24). Catalysed by succinate-semialdehyde dehydrogenase / glutarate-semialdehyde dehydrogenase: FHY55_14435; succinate-semialdehyde dehydrogenase: FHY55_17090. Alternatively: Succinate semialdehyde + NADP+ + H2O <=> Succinate + NADPH + H+ (R00714, EC 1.2.1.16, 1.2.1.79). Catalysed by succinate-semialdehyde dehydrogenase / glutarate-semialdehyde dehydrogenase: FHY55_14435; succinate-semialdehyde dehydrogenase: FHY55_17090.

## Further reactions
  L-Glutamate <=> Ammonia + 2-Oxoglutarate. L-Glutamate + NAD+ + H2O <=> 2-Oxoglutarate + Ammonia + NADH + H+ (R00243, EC 1.4.1.3). Catalysed by glutamate dehydrogenase (NAD(P)+): FHY55_13600.
  L-Glutamate <=> Ammonia + 2-Oxoglutarate. L-Glutamate + NADP+ + H2O <=> 2-Oxoglutarate + Ammonia + NADPH + H+ (R00248, EC 1.4.1.13, 1.4.1.3). Catalysed by glutamate dehydrogenase (NAD(P)+): FHY55_13600; glutamate synthase (NADPH) large chain: gltB (FHY55_01075); glutamate synthase (NADPH) small chain: FHY55_01085.
  L-Glutamine + 2-Oxoglutarate => L-Glutamate. 2 L-Glutamate + NADP+ <=> L-Glutamine + 2-Oxoglutarate + NADPH + H+ (R00114, EC 1.4.1.13). Catalysed by glutamate synthase (NADPH) large chain: gltB; glutamate synthase (NADPH) small chain: FHY55_01085.
  L-Glutamate => L-Glutamine. ATP + L-Glutamate + Ammonia <=> ADP + Orthophosphate + L-Glutamine (R00253, EC 6.3.1.2). Catalysed by glutamine synthetase: FHY55_06855, glnA (FHY55_11035), FHY55_12620, FHY55_15630, FHY55_15640.
  L-Glutamine => Ammonia + L-Glutamate. L-Glutamine + H2O <=> L-Glutamate + Ammonia (R00256, EC 3.5.1.2, 6.3.5.5). Catalysed by glutaminase: FHY55_16295; carbamoyl-phosphate synthase large subunit: carB (FHY55_17240); carbamoyl-phosphate synthase small subunit: carA (FHY55_14625); phosphoribosylformylglycinamidine synthase subunit PurQ / glutaminase: purQ (FHY55_09805).
  L-Glutamine => Carbamoyl phosphate. 2 ATP + L-Glutamine + HCO3- + H2O <=> 2 ADP + Orthophosphate + L-Glutamate + Carbamoyl phosphate (R00575, EC 6.3.5.5). Catalysed by carbamoyl-phosphate synthase large subunit: carB; carbamoyl-phosphate synthase small subunit: carA.
  L-Glutamine => D-Glucosamine 6-phosphate. L-Glutamine + D-Fructose 6-phosphate <=> L-Glutamate + D-Glucosamine 6-phosphate (R00768, EC 2.6.1.16). Catalysed by glutamine---fructose-6-phosphate transaminase (isomerizing): FHY55_12500, glmS (FHY55_13290).
  L-Glutamine => 5-Phosphoribosylamine. 5-Phosphoribosylamine + Diphosphate + L-Glutamate <=> L-Glutamine + 5-Phospho-alpha-D-ribose 1-diphosphate + H2O (R01072, EC 2.4.2.14). Catalysed by amidophosphoribosyltransferase: FHY55_09125.
  (S)-1-Pyrroline-5-carboxylate <=> L-Glutamate. (S)-1-Pyrroline-5-carboxylate + NAD+ + 2 H2O <=> L-Glutamate + NADH + H+ (R00707, EC 1.2.1.88). Catalysed by RHH-type transcriptional regulator, proline utilization regulon repressor / proline dehydrogenase / delta 1-pyrroline-5-carboxylate dehydrogenase: FHY55_06810.
  (S)-1-Pyrroline-5-carboxylate <=> L-Glutamate. (S)-1-Pyrroline-5-carboxylate + NADP+ + 2 H2O <=> L-Glutamate + NADPH + H+ (R00708, EC 1.2.1.88). Catalysed by RHH-type transcriptional regulator, proline utilization regulon repressor / proline dehydrogenase / delta 1-pyrroline-5-carboxylate dehydrogenase: FHY55_06810.
  Pyruvate => L-Alanine. L-Alanine + NAD+ + H2O <=> Pyruvate + Ammonia + NADH + H+ (R00396, EC 1.4.1.1). Catalysed by alanine dehydrogenase: ald (FHY55_06310).
  L-Alanine => Pyruvate. L-Alanine + Glyoxylate <=> Pyruvate + Glycine (R00369, EC 2.6.1.44). Catalysed by alanine-glyoxylate transaminase / serine-glyoxylate transaminase / serine-pyruvate transaminase: FHY55_04905, FHY55_15725.
  L-Aspartate <=> Oxaloacetate. L-Aspartate + 2-Oxoglutarate <=> Oxaloacetate + L-Glutamate (R00355, EC 2.6.1.1). Catalysed by aspartate aminotransferase: FHY55_07175; aspartate aminotransferase: FHY55_03835.
  L-Aspartate => N6-(1,2-Dicarboxyethyl)-AMP. GTP + IMP + L-Aspartate <=> GDP + Orthophosphate + N6-(1,2-Dicarboxyethyl)-AMP (R01135, EC 6.3.4.4). Catalysed by adenylosuccinate synthase: FHY55_15570.
  N6-(1,2-Dicarboxyethyl)-AMP => Fumarate. N6-(1,2-Dicarboxyethyl)-AMP <=> Fumarate + AMP (R01083, EC 4.3.2.2). Catalysed by adenylosuccinate lyase: FHY55_10910.
  L-Aspartate => N-Carbamoyl-L-aspartate. Carbamoyl phosphate + L-Aspartate <=> Orthophosphate + N-Carbamoyl-L-aspartate (R01397, EC 2.1.3.2). Catalysed by aspartate carbamoyltransferase catalytic subunit: FHY55_00610.
  L-Aspartate => N-(L-Arginino)succinate. ATP + L-Citrulline + L-Aspartate <=> AMP + Diphosphate + N-(L-Arginino)succinate (R01954, EC 6.3.4.5). Catalysed by argininosuccinate synthase: FHY55_01400.
  N-(L-Arginino)succinate => Fumarate. N-(L-Arginino)succinate <=> Fumarate + L-Arginine (R01086, EC 4.3.2.1). Catalysed by argininosuccinate lyase: argH (FHY55_18080).
